CDP-diacylglycerol biosynthesis in Jiulongibacter sediminis

Class: Phospholipid metabolism. Proteins placed by automatic annotation (unreviewed entries).

Sub-pathway: CDP-diacylglycerol from sn-glycerol 3-phosphate
Step 3 of 3: phosphatidate cytidylyltransferase (EC 2.7.7.41). Genes: AFM12_16655 (A0A0P7BZ41)
  a 1,2-diacyl-sn-glycero-3-phosphate + CTP + H(+) = a CDP-1,2-diacyl-sn-glycerol + diphosphate [RHEA:16229]
